Organism: Neorhodopirellula pilleata. Proteins placed by automatic annotation (unreviewed entries).

Sub-pathway: FMN from riboflavin (ATP route)
Step 1 of 1: riboflavin kinase (EC 2.7.1.26); FAD synthase (EC 2.7.7.2). Genes: ribF (Pla100_54530, A0A5C5ZPW4)
  riboflavin + ATP = FMN + ADP + H(+) [RHEA:14357]
  FMN + ATP + H(+) = FAD + diphosphate [RHEA:17237]

Pathway: FMN biosynthesis (cofactor biosynthesis) in Neorhodopirellula pilleata.
